Organism: Carpinus fangiana
Source: MapMan bin assignment (PLAZA 5.0)

Component (2):
Cfa011312, Cfa025752

Component (1):
Cfa015047

MapMan bin: Vesicle trafficking > post-Golgi trafficking > vesicle tethering > RAB5-RAB7-dependent pathway > MON1-CCZ1 RAB7 nucleotide exchange factor complex
Identifier: 22.3.4.5.5
Parent bin: Vesicle trafficking > post-Golgi trafficking > vesicle tethering > RAB5-RAB7-dependent pathway
Child terms with annotated genes: Vesicle trafficking > post-Golgi trafficking > vesicle tethering > RAB5-RAB7-dependent pathway > MON1-CCZ1 RAB7 nucleotide exchange factor complex > component MON1/SAND (2); Vesicle trafficking > post-Golgi trafficking > vesicle tethering > RAB5-RAB7-dependent pathway > MON1-CCZ1 RAB7 nucleotide exchange factor complex > component CCZ1 (1)
